# Quorum sensing - Rothia kristinae
KEGG pathway rkr02024
Organism: Rothia kristinae (Prokaryotes > Bacteria > Actinomycetota > Rothia)
Derived from the reference map by orthology, which does not show that the pathway is active here.
Class: Cellular Processes > Cellular community - prokaryotes

Interactions and regulation (reference wiring, genes placed by orthology):
- I6G21_07265 [luxS] is linked to R-THMF (relation type not given).

Genes:
- I6G21_07265: S-ribosylhomocysteine lyase [K07173; EC 4.4.1.21]
- I6G21_08550: anthranilate synthase component I [K01657; EC 4.1.3.27]
- I6G21_07885: 3-deoxy-7-phosphoheptulonate synthase class II [K01626; EC 2.5.1.54]
- I6G21_05840: N-acyl homoserine lactonase family protein [K13075; EC 3.1.1.81]
- I6G21_02470: AMP-binding protein [K01897; EC 6.2.1.3]
- I6G21_07870: long-chain fatty acid--CoA ligase [K01897; EC 6.2.1.3]
- I6G21_02015: Crp/Fnr family transcriptional regulator [K10914]
- ribD (I6G21_08510): bifunctional diaminohydroxyphosphoribosylaminopyrimidine deaminase/5-amino-6-(5-phosphoribosylamino)uracil reductase RibD [K11752; EC 3.5.4.26, 1.1.1.193]
- I6G21_02080: ABC transporter substrate-binding protein [K02035]
- I6G21_10425: twin-arginine translocation signal domain-containing protein [K02035]
- I6G21_02085: ABC transporter permease [K02033]
- I6G21_02090: ABC transporter permease [K02034]
- I6G21_00690: ABC transporter ATP-binding protein [K02031]
- I6G21_02095: ABC transporter ATP-binding protein [K02031]
- yidC (I6G21_03930): membrane protein insertase YidC [K03217]
- I6G21_03560: S8 family serine peptidase [K14645; EC 3.4.21.-]
- secE (I6G21_01530): preprotein translocase subunit SecE [K03073]
- secG (I6G21_09515): preprotein translocase subunit SecG [K03075]
- secY (I6G21_01235): preprotein translocase subunit SecY [K03076]
- I6G21_08850: preprotein translocase subunit YajC [K03210]
- secA (I6G21_00370): preprotein translocase subunit SecA [K03070; EC 7.4.2.8]
- ftsY (I6G21_10185): signal recognition particle-docking protein FtsY [K03110]
- ffh (I6G21_10170): signal recognition particle protein [K03106; EC 3.6.5.4]
